L-leucine biosynthesis in Penicillium italicum

Class: Amino-acid biosynthesis. Proteins placed by automatic annotation (unreviewed entries).

Sub-pathway: L-leucine from 3-methyl-2-oxobutanoate
Step 2 of 4: 3-isopropylmalate dehydratase (EC 4.2.1.33). Genes: PITC_099470 (A0A0A2L7R8)
  (2R,3S)-3-isopropylmalate = (2S)-2-isopropylmalate [RHEA:32287]
Step 3 of 4: 3-isopropylmalate dehydrogenase (EC 1.1.1.85). Genes: PITC_008450 (A0A0A2KTT3), PITC_084890 (A0A0A2L2F7)
  (2R,3S)-3-isopropylmalate + NAD(+) = 4-methyl-2-oxopentanoate + CO2 + NADH [RHEA:32271]
